Trehalose biosynthesis in Thermomonas carbonis

Class: Glycan biosynthesis. Proteins placed by automatic annotation (unreviewed entries).

Member: alpha,alpha-trehalose-phosphate synthase (UDP-forming) (EC 2.4.1.15). Genes: otsA (H9L16_08195, A0A7G9SLK8)
  D-glucose 6-phosphate + UDP-alpha-D-glucose = alpha,alpha-trehalose 6-phosphate + UDP + H(+) [RHEA:18889]
Member: trehalose-phosphatase (EC 3.1.3.12). Genes: otsB (H9L16_08205, A0A7G9SLK9)
  alpha,alpha-trehalose 6-phosphate + H2O = alpha,alpha-trehalose + phosphate [RHEA:23420]
